Creatine biosynthesis in Bambusicola thoracicus

Class: Amine and polyamine biosynthesis. Proteins placed by automatic annotation (unreviewed entries).

Sub-pathway: creatine from L-arginine and glycine
Step 1 of 2: glycine amidinotransferase (EC 2.1.4.1). Genes: CIB84_008063 (A0A2P4SVN3)
  L-arginine + glycine = guanidinoacetate + L-ornithine [RHEA:13201]
